EMBL GEMs Sphingobium phenoxybenzoativorans SC 3: Lipids
Organism: Sphingobium phenoxybenzoativorans SC 3
5 reactions and 4 genes.
The model file names no subsystems; reactions are grouped by the subsystem or pathway that their identifiers have in BiGG, VMH, KEGG or MetaCyc, so a group may be only a fragment of its pathway.

reaction | equation | compartment | EC | gene rule | PMID
ACACT5r_1: Acetyl CoA C acyltransferase  decanoyl CoA | Acetyl-CoA + Decanoyl CoA <-> 3-Oxododecanoyl-CoA + CoA | cytosol | 2.3.1.16 | - | -
ACACT6r_1: Acetyl CoA C acyltransferase  dodecanoyl CoA | Acetyl-CoA + Dodecanoyl CoA n C120CoA <-> 3-Oxotetradecanoyl-CoA + CoA | cytosol | - | - | -
ACOAD20: Acyl CoA dehydrogenase  2 methylbutnoyl CoA | O2 + 2 2-Methylbutanoyl-CoA -> 2 H2O + 2 Trans-2-Methylbut-2-enoyl-CoA | cytosol | 1.3.99.2 | WP_070153608.1 or WP_070154158.1 | -
ACOAD4_1: Acyl CoA dehydrogenase  decanoyl CoA | NAD+ + Decanoyl CoA <-> Trans-Dec-2-enoyl-CoA + H+ + NADH | cytosol | 1.1.1, 1.3.99.3 | WP_070152410.1 or WP_070157798.1 | -
ACOAD5_1: Acyl CoA dehydrogenase  dodecanoyl CoA | NAD+ + Dodecanoyl CoA n C120CoA <-> H+ + NADH + Trans Dodec 2 enoyl CoA | cytosol | - | WP_070152410.1 or WP_070157798.1 | -